IMP biosynthesis via de novo pathway in Neolewinella agarilytica

Class: Purine metabolism. Proteins placed by automatic annotation (unreviewed entries).

Sub-pathway: IMP from 5-formamido-1-(5-phospho-D-ribosyl)imidazole-4-carboxamide
Step 1 of 1: IMP cyclohydrolase (EC 3.5.4.10); phosphoribosylaminoimidazolecarboxamide formyltransferase (EC 2.1.2.3). Genes: purH (SAMN05444359_1155, A0A1H9IHC3)
  IMP + H2O = 5-formamido-1-(5-phospho-D-ribosyl)imidazole-4-carboxamide [RHEA:18445]
  (6R)-10-formyltetrahydrofolate + 5-amino-1-(5-phospho-beta-D-ribosyl)imidazole-4-carboxamide = 5-formamido-1-(5-phospho-D-ribosyl)imidazole-4-carboxamide + (6S)-5,6,7,8-tetrahydrofolate [RHEA:22192]

Sub-pathway: N(1)-(5-phospho-D-ribosyl)glycinamide from 5-phospho-alpha-D-ribose 1-diphosphate
Step 2 of 2: phosphoribosylamine--glycine ligase (EC 6.3.4.13). Genes: purD (SAMN05444359_11625, A0A1H9IZK8)
  5-phospho-beta-D-ribosylamine + glycine + ATP = N(1)-(5-phospho-beta-D-ribosyl)glycinamide + ADP + phosphate + H(+) [RHEA:17453]

Sub-pathway: N(2)-formyl-N(1)-(5-phospho-D-ribosyl)glycinamide from N(1)-(5-phospho-D-ribosyl)glycinamide (10-formyl THF route)
Step 1 of 1: phosphoribosylglycinamide formyltransferase 1 (EC 2.1.2.2). Genes: purN (SAMN05444359_10890, A0A1H9F574)
  N(1)-(5-phospho-beta-D-ribosyl)glycinamide + (6R)-10-formyltetrahydrofolate = N(2)-formyl-N(1)-(5-phospho-beta-D-ribosyl)glycinamide + (6S)-5,6,7,8-tetrahydrofolate + H(+) [RHEA:15053]

Sub-pathway: 5-amino-1-(5-phospho-D-ribosyl)imidazole from N(2)-formyl-N(1)-(5-phospho-D-ribosyl)glycinamide
Step 1 of 2: phosphoribosylformylglycinamidine synthase (EC 6.3.5.3). Genes: purS (SAMN05444359_10818, A0A1H9EYN8), purL (SAMN05444359_1223, A0A1H9KUW4)
  N(2)-formyl-N(1)-(5-phospho-beta-D-ribosyl)glycinamide + L-glutamine + ATP + H2O = 2-formamido-N(1)-(5-O-phospho-beta-D-ribosyl)acetamidine + L-glutamate + ADP + phosphate + H(+) [RHEA:17129]
Step 1 of 2: phosphoribosylformylglycinamidine synthase (EC 6.3.5.3); glutaminase (EC 3.5.1.2). Genes: purQ (SAMN05444359_14416, A0A1H9P9D1)
  N(2)-formyl-N(1)-(5-phospho-beta-D-ribosyl)glycinamide + L-glutamine + ATP + H2O = 2-formamido-N(1)-(5-O-phospho-beta-D-ribosyl)acetamidine + L-glutamate + ADP + phosphate + H(+) [RHEA:17129]
  L-glutamine + H2O = L-glutamate + NH4(+) [RHEA:15889]
Step 2 of 2: phosphoribosylformylglycinamidine cyclo-ligase (EC 6.3.3.1). Genes: SAMN05444359_12089 (A0A1H9KFJ5)
  2-formamido-N(1)-(5-O-phospho-beta-D-ribosyl)acetamidine + ATP = 5-amino-1-(5-phospho-beta-D-ribosyl)imidazole + ADP + phosphate + H(+) [RHEA:23032]

Sub-pathway: 5-amino-1-(5-phospho-D-ribosyl)imidazole-4-carboxylate from 5-amino-1-(5-phospho-D-ribosyl)imidazole (N5-CAIR route)
Step 1 of 2: 5-(carboxyamino)imidazole ribonucleotide synthase (EC 6.3.4.18). Genes: purK (SAMN05444359_10327, A0A1H9B9F5)
  5-amino-1-(5-phospho-beta-D-ribosyl)imidazole + hydrogencarbonate + ATP = 5-carboxyamino-1-(5-phospho-D-ribosyl)imidazole + ADP + phosphate + 2 H(+) [RHEA:19317]
Step 2 of 2: 5-(carboxyamino)imidazole ribonucleotide mutase (EC 5.4.99.18). Genes: purE (SAMN05444359_106157, A0A1H9DW94)
  5-carboxyamino-1-(5-phospho-D-ribosyl)imidazole + H(+) = 5-amino-1-(5-phospho-D-ribosyl)imidazole-4-carboxylate [RHEA:13193]

Sub-pathway: 5-amino-1-(5-phospho-D-ribosyl)imidazole-4-carboxamide from 5-amino-1-(5-phospho-D-ribosyl)imidazole-4-carboxylate
Step 1 of 2: phosphoribosylaminoimidazolesuccinocarboxamide synthase (EC 6.3.2.6). Genes: purC (SAMN05444359_104136, A0A1H9CCG0)
  5-amino-1-(5-phospho-D-ribosyl)imidazole-4-carboxylate + L-aspartate + ATP = (2S)-2-[5-amino-1-(5-phospho-beta-D-ribosyl)imidazole-4-carboxamido]succinate + ADP + phosphate + 2 H(+) [RHEA:22628]
Step 2 of 2: adenylosuccinate lyase (EC 4.3.2.2). Genes: SAMN05444359_14612 (A0A1H9PCS9)
  (2S)-2-[5-amino-1-(5-phospho-beta-D-ribosyl)imidazole-4-carboxamido]succinate = 5-amino-1-(5-phospho-beta-D-ribosyl)imidazole-4-carboxamide + fumarate [RHEA:23920]
  N(6)-(1,2-dicarboxyethyl)-AMP = fumarate + AMP [RHEA:16853]

Sub-pathway: formate from 10-formyl-5,6,7,8-tetrahydrofolate
Step 1 of 1: formyltetrahydrofolate deformylase (EC 3.5.1.10). Genes: purU (SAMN05444359_10461, A0A1H9C470)
  (6R)-10-formyltetrahydrofolate + H2O = (6S)-5,6,7,8-tetrahydrofolate + formate + H(+) [RHEA:19833]
